Organism: Rattus norvegicus (translated from human by orthology)

Regulation collected from pathway and interaction resources:
1. Signalling regulators without a cited paper, each activates [this gene product]: Cck [Wang]

Target: Prlh
Identifier: P81278
Protein name: Prolactin-releasing peptide